Organism: Spirodela polyrhiza
Source: MapMan bin assignment (PLAZA 5.0)

Component COP1 (1):
Spipo31G0000500

Regulator component SPA (2):
Spipo8G0045300, Spipo0G0145800

MapMan bin: External stimuli response > light > red/far red light > substrate adaptor module of CUL4-DDB1 ubiquitin ligase complex
Identifier: 26.1.1.3
Parent bin: External stimuli response > light > red/far red light
Child terms with annotated genes: External stimuli response > light > red/far red light > substrate adaptor module of CUL4-DDB1 ubiquitin ligase complex > component COP1 (1); External stimuli response > light > red/far red light > substrate adaptor module of CUL4-DDB1 ubiquitin ligase complex > regulator component SPA (2)
